Anaplerotic Reactions in Lutibacter agarilyticus DSM 29150
Subsystem of EMBL GEMs Lutibacter agarilyticus DSM 29150, a genome-scale metabolic model of Lutibacter agarilyticus DSM 29150. It holds 5 reactions and 7 genes.
The model file names no subsystems; reactions are grouped by the subsystem or pathway that their identifiers have in BiGG, VMH, KEGG or MetaCyc, so a group may be only a fragment of its pathway.

- L-Malate + NADP+ -> CO2 + NADPH + Pyruvate in the cytosol. Malic enzyme (NADP) (EC 1.1.1.40), encoded by WP_089380237.1.
- H2O + Diphosphate -> H+ + 2 Phosphate in the cytosol. Inorganic diphosphatase (EC 3.6.1.1), encoded by WP_089380985.1 or WP_089381214.1 or WP_089381428.1 or WP_089382309.1.
- H2O + Inorganic triphosphate -> H+ + Phosphate + Diphosphate in the cytosol. Inorganic triphosphatase (EC 3.6.1.25), encoded by WP_089380985.1 or WP_089381428.1.
- CO2 + H2O + Phosphoenolpyruvate -> H+ + Oxaloacetate + Phosphate in the cytosol. Phosphoenolpyruvate carboxylase (EC 4.1.1.31), encoded by WP_089382980.1.
- ATP + Oxaloacetate -> ADP + CO2 + Phosphoenolpyruvate in the cytosol. Phosphoenolpyruvate carboxykinase (EC 4.1.1.49), encoded by WP_089382465.1.

Genes: WP_089380237.1, WP_089380985.1, WP_089381214.1, WP_089381428.1, WP_089382309.1, WP_089382980.1, WP_089382465.1